# Phenylalanine, tyrosine and tryptophan biosynthesis - Pseudomonas kermanshahensis
KEGG pathway pkm00400
Organism: Pseudomonas kermanshahensis (Prokaryotes > Bacteria > other Gammaproteobacteria > Pseudomonas)
Genes are placed on KEGG's reference pathway by orthology. The organism may not use every step.
Only part of this genome's gene assignments is listed here.
Class: Metabolism > Amino acid metabolism

Shikimate pathway, phosphoenolpyruvate + erythrose-4P => chorismate (module M00022, complete in this genome):
1) Phosphoenolpyruvate + D-Erythrose 4-phosphate => 2-Dehydro-3-deoxy-D-arabino-heptonate 7-phosphate. Phosphoenolpyruvate + D-Erythrose 4-phosphate + H2O <=> 2-Dehydro-3-deoxy-D-arabino-heptonate 7-phosphate + Orthophosphate (R01826, EC 2.5.1.54). Catalysed by 3-deoxy-7-phosphoheptulonate synthase: PZ739_07225, PZ739_09115, PZ739_13350.
2) 2-Dehydro-3-deoxy-D-arabino-heptonate 7-phosphate => 3-Dehydroquinate. 2-Dehydro-3-deoxy-D-arabino-heptonate 7-phosphate <=> 3-Dehydroquinate + Orthophosphate (R03083, EC 4.2.3.4). Catalysed by 3-dehydroquinate synthase: aroB (PZ739_26140).
3) 3-Dehydroquinate <=> 3-Dehydroshikimate. 3-Dehydroquinate <=> 3-Dehydroshikimate + H2O (R03084, EC 4.2.1.10). Catalysed by 3-dehydroquinate dehydratase II: aroQ (PZ739_02910), aroQ (PZ739_09530), PZ739_16840.
4) 3-Dehydroshikimate <=> Shikimate. Shikimate + NADP+ <=> 3-Dehydroshikimate + NADPH + H+ (R02413, EC 1.1.1.25). Catalysed by shikimate dehydrogenase: aroE (PZ739_00140), PZ739_10125.
5) Shikimate => Shikimate 3-phosphate. ATP + Shikimate <=> ADP + Shikimate 3-phosphate (R02412, EC 2.7.1.71). Catalysed by shikimate kinase: aroK (PZ739_26145).
6) Shikimate 3-phosphate <=> 5-O-(1-Carboxyvinyl)-3-phosphoshikimate. Phosphoenolpyruvate + Shikimate 3-phosphate <=> Orthophosphate + 5-O-(1-Carboxyvinyl)-3-phosphoshikimate (R03460, EC 2.5.1.19). Catalysed by cyclohexadieny/prephenate dehydrogenase / 3-phosphoshikimate 1-carboxyvinyltransferase: PZ739_06750.
7) 5-O-(1-Carboxyvinyl)-3-phosphoshikimate => Chorismate. 5-O-(1-Carboxyvinyl)-3-phosphoshikimate <=> Chorismate + Orthophosphate (R01714, EC 4.2.3.5). Catalysed by chorismate synthase: aroC (PZ739_07065).

Tryptophan biosynthesis, chorismate => tryptophan (module M00023, complete in this genome):
1) Chorismate => Anthranilate. Chorismate + Ammonia <=> Anthranilate + Pyruvate + H2O (R00985, EC 4.1.3.27). Catalysed by anthranilate synthase component I: trpE (PZ739_02150); anthranilate synthase component II: PZ739_02160. Alternatively: Chorismate + L-Glutamine <=> Anthranilate + Pyruvate + L-Glutamate (R00986, EC 4.1.3.27). Catalysed by anthranilate synthase component I: trpE; anthranilate synthase component II: PZ739_02160.
2) Anthranilate <=> N-(5-Phospho-D-ribosyl)anthranilate. N-(5-Phospho-D-ribosyl)anthranilate + Diphosphate <=> Anthranilate + 5-Phospho-alpha-D-ribose 1-diphosphate (R01073, EC 2.4.2.18). Catalysed by anthranilate phosphoribosyltransferase: trpD (PZ739_02165).
3) N-(5-Phospho-D-ribosyl)anthranilate <=> 1-(2-Carboxyphenylamino)-1-deoxy-D-ribulose 5-phosphate (R03509, EC 5.3.1.24). Catalysed by phosphoribosylanthranilate isomerase: PZ739_07680.
4) 1-(2-Carboxyphenylamino)-1-deoxy-D-ribulose 5-phosphate <=> Indoleglycerol phosphate. 1-(2-Carboxyphenylamino)-1-deoxy-D-ribulose 5-phosphate <=> Indoleglycerol phosphate + CO2 + H2O (R03508, EC 4.1.1.48). Catalysed by indole-3-glycerol phosphate synthase: trpC (PZ739_02170).
5) Indoleglycerol phosphate <=> L-Tryptophan. L-Serine + Indoleglycerol phosphate <=> L-Tryptophan + D-Glyceraldehyde 3-phosphate + H2O (R02722, EC 4.2.1.20). Catalysed by tryptophan synthase alpha chain: trpA (PZ739_00175); tryptophan synthase beta chain: trpB (PZ739_00180).

Phenylalanine biosynthesis, chorismate => phenylpyruvate => phenylalanine (module M00024, complete in this genome):
1) Chorismate <=> Prephenate (R01715, EC 5.4.99.5). Catalysed by chorismate mutase / prephenate dehydratase: pheA (PZ739_06745).
2) Prephenate => Phenylpyruvate. Prephenate <=> Phenylpyruvate + H2O + CO2 (R01373, EC 4.2.1.51). Catalysed by chorismate mutase / prephenate dehydratase: pheA.
3) Phenylpyruvate <=> L-Phenylalanine. L-Phenylalanine + 2-Oxoglutarate <=> Phenylpyruvate + L-Glutamate (R00694, EC 2.6.1.1, 2.6.1.57, 2.6.1.9). Catalysed by aspartate aminotransferase: PZ739_10955, PZ739_14595; histidinol-phosphate aminotransferase: hisC (PZ739_04785); aromatic-amino-acid transaminase: PZ739_07545, PZ739_15880.

Tyrosine biosynthesis, chorismate => arogenate => tyrosine (module M00040, complete in this genome):
1) Chorismate <=> Prephenate. Reaction R01715 (pheA), as in step 1 of module M00024.
2) Prephenate => L-Arogenate. Oxaloacetate + L-Arogenate <=> L-Aspartate + Prephenate (R01731, EC 2.6.1.57). Catalysed by aromatic-amino-acid transaminase: PZ739_07545, PZ739_15880.
3) L-Arogenate => L-Tyrosine. L-Arogenate + NAD+ <=> L-Tyrosine + CO2 + NADH + H+ (R00732, EC 1.3.1.43). Catalysed by cyclohexadieny/prephenate dehydrogenase / 3-phosphoshikimate 1-carboxyvinyltransferase: PZ739_06750.

Tyrosine biosynthesis, chorismate => HPP => tyrosine (module M00025, partly present):
1) Chorismate <=> Prephenate. Reaction R01715 (pheA), as in step 1 of module M00024.
2) Prephenate <=> 3-(4-Hydroxyphenyl)pyruvate. Prephenate + NAD+ <=> 3-(4-Hydroxyphenyl)pyruvate + CO2 + NADH + H+ (R01728, EC 1.3.1.12). Catalysed by cyclohexadieny/prephenate dehydrogenase / 3-phosphoshikimate 1-carboxyvinyltransferase: PZ739_06750.
3) 3-(4-Hydroxyphenyl)pyruvate <=> L-Tyrosine. L-Tyrosine + 2-Oxoglutarate <=> 3-(4-Hydroxyphenyl)pyruvate + L-Glutamate (R00734, EC 2.6.1.1, 2.6.1.57, 2.6.1.9). Catalysed by aspartate aminotransferase: PZ739_10955, PZ739_14595; histidinol-phosphate aminotransferase: hisC; aromatic-amino-acid transaminase: PZ739_07545, PZ739_15880.

Further reactions:
- L-Arogenate => L-Phenylalanine. L-Arogenate <=> L-Phenylalanine + H2O + CO2 (R00691, EC 4.2.1.51). Catalysed by chorismate mutase / prephenate dehydratase: pheA.
- 3-Dehydroshikimate => 3,4-Dihydroxybenzoate. 3-Dehydroshikimate <=> 3,4-Dihydroxybenzoate + H2O (R01627, EC 4.2.1.118). Catalysed by 3-dehydroshikimate dehydratase: PZ739_21125; 3-dehydroshikimate dehydratase: PZ739_09875.
- Shikimate <=> 3-Dehydroshikimate. Shikimate + PQQ <=> 3-Dehydroshikimate + PQQH2 (R02415, EC 1.1.5.8). Catalysed by quinate dehydrogenase (quinone): PZ739_15775.
- Shikimate <=> 3-Dehydroshikimate. Shikimate + NAD+ <=> 3-Dehydroshikimate + NADH + H+ (R06847, EC 1.1.1.24). Catalysed by quinate/shikimate dehydrogenase (NAD+): PZ739_09525.
- Indoleglycerol phosphate <=> Indole. Indoleglycerol phosphate <=> Indole + D-Glyceraldehyde 3-phosphate (R02340, EC 4.2.1.20). Catalysed by tryptophan synthase alpha chain: trpA; tryptophan synthase beta chain: trpB.
- Indole => L-Tryptophan. L-Serine + Indole <=> L-Tryptophan + H2O (R00674, EC 4.2.1.20). Catalysed by tryptophan synthase alpha chain: trpA; tryptophan synthase beta chain: trpB.
- L-Phenylalanine => L-Tyrosine. Tetrahydrobiopterin + L-Phenylalanine + Oxygen <=> Dihydrobiopterin + L-Tyrosine + H2O (R01795, EC 1.14.16.1). Catalysed by phenylalanine-4-hydroxylase: phhA (PZ739_20745).
- Quinate <=> 3-Dehydroquinate. Quinate + NAD+ <=> 3-Dehydroquinate + NADH + H+ (R01872, EC 1.1.1.24). Catalysed by quinate/shikimate dehydrogenase (NAD+): PZ739_09525.
- Quinate <=> 3-Dehydroquinate. Quinate + PQQ <=> PQQH2 + 3-Dehydroquinate (R01873, EC 1.1.5.8). Catalysed by quinate dehydrogenase (quinone): PZ739_15775.

Modules complete in this genome:
- Shikimate pathway, phosphoenolpyruvate + erythrose-4P => chorismate (M00022)
- Tryptophan biosynthesis, chorismate => tryptophan (M00023)
- Phenylalanine biosynthesis, chorismate => phenylpyruvate => phenylalanine (M00024)
- Tyrosine biosynthesis, chorismate => arogenate => tyrosine (M00040)
